N-acetylmuramate degradation in Clostridium thermosuccinogenes

Class: Amino-sugar metabolism. Proteins placed by automatic annotation (unreviewed entries).

Member: N-acetylmuramic acid 6-phosphate etherase (EC 4.2.1.126). Genes: murQ (CDQ84_10960, A0A2K2FD10)
  N-acetyl-D-muramate 6-phosphate + H2O = N-acetyl-D-glucosamine 6-phosphate + (R)-lactate [RHEA:26410]
